AGORA2 Lachnospiraceae nov ERR1022386: Vitamin B6 metabolism
Organism: Lachnospiraceae nov ERR1022386
7 reactions and 4 genes.
Reactions are grouped by the subsystem they have in other AGORA2 strains.

reaction | equation | compartment | EC | gene rule | PMID
Erythrose 4-phosphate dehydrogenase | D-Erythrose 4-phosphate + H2O + NAD+ ⇌ 4-Phospho-D-erythronate + 2 H+ + NADH | cytoplasm | 1.2.1.72 | ERR1022386.contigs.RAST.CDS.1102 | -
Pyridoxine biosynthesis glutamine amidotransferase | Glyceraldehyde 3-phosphate + L-glutamine + D-ribulose 5-phosphate(2-) → L-glutamate + 3 H2O + H+ + phosphate + Pyridoxal 5-phosphate | cytoplasm | 2.4.2.- | - | -
O-Phospho-4-hydroxy-L-threonine:2-oxoglutarate aminotransferase | L-glutamate + 2-Oxo-3-hydroxy-4-phosphobutanoate ⇌ 2-Oxoglutarate + O-Phospho-4-hydroxy-L-threonine | cytoplasm | 2.6.1.52 | ERR1022386.contigs.RAST.CDS.2360 | -
4-Hydroxy-L-threonine synthase | H2O + O-Phospho-4-hydroxy-L-threonine → 4-Hydroxy-L-threonine + phosphate | cytoplasm | 4.2.3.1 | ERR1022386.contigs.RAST.CDS.3013 | -
Pyridoxamine Kinase | ATP + Pyridoxamine → ADP + H+ + Pyridoxamine 5-phosphate | cytoplasm | 2.7.1.35 | ERR1022386.contigs.RAST.CDS.3465 | -
Pyridoxal Kinase | ATP + Pyridoxal → ADP + H+ + Pyridoxal 5-phosphate | cytoplasm | 2.7.1.35 | ERR1022386.contigs.RAST.CDS.3465 | -
Pyridoxine Kinase | ATP + Pyridoxine → ADP + H+ + Pyridoxine 5-phosphate | cytoplasm | 2.7.1.35 | ERR1022386.contigs.RAST.CDS.3465 | -